MapMan bin: Redox homeostasis > thiol-based redox regulation
Species: Manihot esculenta
Database: MapMan bin assignment (MapMan store resource 540)
Identifier: 10.4
Parent bin: Redox homeostasis
Child terms with annotated genes: Redox homeostasis > thiol-based redox regulation > thioredoxin reductase activities (9); Redox homeostasis > thiol-based redox regulation > peroxiredoxin activities (10); Redox homeostasis > thiol-based redox regulation > thioredoxin activities (38); Redox homeostasis > thiol-based redox regulation > methionine sulfoxide reductase activities (7)

Redox homeostasis > thiol-based redox regulation > thioredoxin reductase activities (9):
- LOC110601157 (ferredoxin-thioredoxin reductase catalytic chain, chloroplastic)
- LOC110602928 (ferredoxin-thioredoxin reductase, variable chain, chloroplastic)
- LOC110603889 (ferredoxin-thioredoxin reductase, variable chain, chloroplastic)
- LOC110604094 (ferredoxin-thioredoxin reductase, variable chain, chloroplastic)
- LOC110605218 (ferredoxin-thioredoxin reductase catalytic chain, chloroplastic)
- LOC110610874 (thioredoxin reductase NTRB)
- LOC110621282 (NADPH-dependent thioredoxin reductase 3)
- LOC110623439 (thioredoxin reductase NTRC)
- manes.14g174500

Redox homeostasis > thiol-based redox regulation > peroxiredoxin activities (10):
- LOC110623724 (2-Cys peroxiredoxin BAS1, chloroplastic)
- LOC110611747 (peroxiredoxin-2)
- LOC110601360 (1-Cys peroxiredoxin)
- LOC110610451 (peroxiredoxin-2F, mitochondrial)
- LOC110612338 (1-Cys peroxiredoxin)
- LOC110604220 (peroxiredoxin-2)
- manes.09g059900
- LOC110602960 (peroxiredoxin Q, chloroplastic)
- LOC110611745 (peroxiredoxin-2)
- LOC110620864 (2-Cys peroxiredoxin BAS1, chloroplastic)

Redox homeostasis > thiol-based redox regulation > thioredoxin activities (38):
LOC110628520, LOC110625837, LOC110628220, LOC110601662, LOC110622531, LOC110610468, LOC110616302, LOC110629712, LOC110603003, manes.11g039600, LOC110607818, LOC110630792, LOC110606565, manes.s040600, LOC110620176, manes.11g040100, LOC110605877, manes.11g040200, manes.s047200, manes.11g040500, LOC110602501, LOC110623775, LOC110616103, LOC110604231, LOC110617569,
LOC110612710, LOC110620624, LOC110625327, LOC110601115, manes.11g039200, LOC110605813, LOC110616845, LOC110622255, LOC110621268, LOC110615235, LOC110613272, manes.12g037300, LOC110604055

Redox homeostasis > thiol-based redox regulation > methionine sulfoxide reductase activities (7):
LOC110600045 LOC110600198 LOC110600834 LOC110605379 LOC110610736 LOC110618191 LOC110618468
